Riboflavin biosynthesis in Teratosphaeria nubilosa

Class: Cofactor biosynthesis. Proteins placed by automatic annotation (unreviewed entries).

Sub-pathway: 2-hydroxy-3-oxobutyl phosphate from D-ribulose 5-phosphate
Step 1 of 1: 3,4-dihydroxy-2-butanone-4-phosphate synthase (EC 4.1.99.12). Genes: EJ03DRAFT_330616 (A0A6G1KYY5)
  D-ribulose 5-phosphate = (2S)-2-hydroxy-3-oxobutyl phosphate + formate + H(+) [RHEA:18457]

Sub-pathway: riboflavin from 2-hydroxy-3-oxobutyl phosphate and 5-amino-6-(D-ribitylamino)uracil
Step 1 of 2: 6,7-dimethyl-8-ribityllumazine synthase (EC 2.5.1.78). Genes: EJ03DRAFT_382402 (A0A6G1LAJ5)
  (2S)-2-hydroxy-3-oxobutyl phosphate + 5-amino-6-(D-ribitylamino)uracil = 6,7-dimethyl-8-(1-D-ribityl)lumazine + phosphate + 2 H2O + H(+) [RHEA:26152]
